Pyrimidine catabolism in Bacteroides uniformis ERR2230139
Subsystem of AGORA2 Bacteroides uniformis ERR2230139, a genome-scale metabolic model of Bacteroides uniformis ERR2230139, version 2.01. It holds 10 reactions and 8 genes.

- dCMP + Water + proton <=> dUMP + Ammonium in the cytosol. DCMP Deaminase (EC 3.5.4.12), encoded by ERR2230139.contigs.RAST.CDS.2845. Rhea 22927; KEGG R01663; MetaNetX MNXR97185.
- dUMP + Water => Deoxyuridine + hydrogenphosphate in the cytosol. 5-Nucleotidase (dUMP) (EC 3.1.3.5, 3.1.3.89), encoded by (ERR2230139.contigs.RAST.CDS.4177 or ERR2230139.contigs.RAST.CDS.2496 or ERR2230139.contigs.RAST.CDS.4176) or ERR2230139.contigs.RAST.CDS.214. Rhea 29358; KEGG R02102; MetaNetX MNXR102028.
- dUTP + Water => dUMP + proton + Diphosphate in the cytosol. DUTP Diphosphatase (EC 3.6.1.-, 3.6.1.23, 3.6.1.9), encoded by ERR2230139.contigs.RAST.CDS.3994. Rhea 10251; KEGG R02100; MetaNetX MNXR97822.
- Water + UMP => hydrogenphosphate + Uridine in the cytosol. 5-Nucleotidase (UMP) (EC 3.1.3.5), encoded by ERR2230139.contigs.RAST.CDS.4177 or ERR2230139.contigs.RAST.CDS.2496 or ERR2230139.contigs.RAST.CDS.4176. Rhea 29362; KEGG R00963; MetaNetX MNXR102032.
- hydrogenphosphate + Uridine <=> alpha-D-Ribose 1-phosphate + uracil in the cytosol. Pyrimidine-Nucleoside Phosphorylase (Uracil) (EC 2.4.2.2, 2.4.2.3), encoded by ERR2230139.contigs.RAST.CDS.3075. Rhea 24391; KEGG R01876; MetaNetX MNXR103377.
- dCMP + Water => Deoxycytidine + hydrogenphosphate in the cytosol. 5-Nucleotidase (dCMP) (EC 3.1.3.5, 3.1.3.89), encoded by ERR2230139.contigs.RAST.CDS.4177 or ERR2230139.contigs.RAST.CDS.2496 or ERR2230139.contigs.RAST.CDS.4176. Rhea 29366; KEGG R01664; MetaNetX MNXR102033.
- Deoxycytidine + Water + proton => Deoxyuridine + Ammonium in the cytosol. Deoxycytidine Deaminase (EC 3.5.4.5), encoded by ERR2230139.contigs.RAST.CDS.137. Rhea 13436; KEGG R02485; MetaNetX MNXR97207.
- CMP + Water => Cytidine + hydrogenphosphate in the cytosol. 5-Nucleotidase (CMP) (EC 3.1.3.5, 3.1.3.91), encoded by ERR2230139.contigs.RAST.CDS.4176 or ERR2230139.contigs.RAST.CDS.2496 or ERR2230139.contigs.RAST.CDS.4177. Rhea 29370; KEGG R00511; MetaNetX MNXR102034.
- Cytidine + Water + proton => Ammonium + Uridine in the cytosol. Cytidine Deaminase (EC 3.5.4.5), encoded by ERR2230139.contigs.RAST.CDS.137. Rhea 16072; KEGG R01878; MetaNetX MNXR97039.
- dTMP + Water => hydrogenphosphate + Thymidine in the cytosol. 5-Nucleotidase (dTMP) (EC 3.1.3.35, 3.1.3.5, 3.1.3.89), encoded by ERR2230139.contigs.RAST.CDS.2496 or ERR2230139.contigs.RAST.CDS.4177 or ERR2230139.contigs.RAST.CDS.4176. Rhea 11083; KEGG R01569; MetaNetX MNXR102035.

Genes: ERR2230139.contigs.RAST.CDS.137, ERR2230139.contigs.RAST.CDS.2845, ERR2230139.contigs.RAST.CDS.3994, ERR2230139.contigs.RAST.CDS.4177, ERR2230139.contigs.RAST.CDS.2496, ERR2230139.contigs.RAST.CDS.4176, ERR2230139.contigs.RAST.CDS.214, ERR2230139.contigs.RAST.CDS.3075